Siroheme biosynthesis in Pandoraea terrigena

Class: Porphyrin-containing compound metabolism. Proteins placed by automatic annotation (unreviewed entries).

Other members. Genes: sumT_1 (PTE31013_00867, A0A5E4SN93), sumT_2 (PTE31013_04603, A0A5E4YLY1)
